A KEGG organism pathway
Organism: Shewanella sedimentimangrovi (Prokaryotes > Bacteria > other Gammaproteobacteria > Shewanella)
Derived from the reference map by orthology, which does not show that the pathway is active here.

Reaction sequence 1:
1. D-Glucose 1-phosphate => dTDP-glucose. dTTP + D-Glucose 1-phosphate <=> Diphosphate + dTDP-glucose (R02328, EC 2.7.7.24). Catalysed by glucose-1-phosphate thymidylyltransferase: rfbA (JYB85_11915).
2. dTDP-glucose => dTDP-4-oxo-6-deoxy-D-glucose. dTDP-glucose <=> dTDP-4-oxo-6-deoxy-D-glucose + H2O (R06513, EC 4.2.1.46). Catalysed by dTDP-glucose 4,6-dehydratase: rfbB (JYB85_11920).
3. dTDP-4-oxo-6-deoxy-D-glucose <=> dTDP-4-dehydro-beta-L-rhamnose (R06514, EC 5.1.3.13). Catalysed by dTDP-4-dehydrorhamnose 3,5-epimerase: rfbC (JYB85_11910).
4. dTDP-4-dehydro-beta-L-rhamnose => dTDP-L-rhamnose. dTDP-L-rhamnose + NADP+ <=> dTDP-4-dehydro-beta-L-rhamnose + NADPH + H+ (R02777, EC 1.1.1.133). Catalysed by dTDP-4-dehydrorhamnose reductase: JYB85_03035, rfbD (JYB85_11815).

Reaction sequence 2 (genes listed for only part of it):
1. UDP-N-acetyl-alpha-D-glucosamine => UDP-N-acetyl-2-amino-2-deoxy-D-glucuronate. UDP-N-acetyl-alpha-D-glucosamine + 2 NAD+ + H2O <=> UDP-N-acetyl-2-amino-2-deoxy-D-glucuronate + 2 NADH + 2 H+ (R00421, EC 1.1.1.136). Catalysed by UDP-N-acetyl-D-glucosamine/UDP-N-acetyl-D-galactosamine dehydrogenase: tviB (JYB85_11895).
2. UDP-N-acetyl-2-amino-2-deoxy-D-glucuronate => UDP-2-acetamido-2-deoxy-alpha-D-ribo-hex-3-uluronate. UDP-N-acetyl-2-amino-2-deoxy-D-glucuronate + NAD+ <=> UDP-2-acetamido-2-deoxy-alpha-D-ribo-hex-3-uluronate + NADH + H+ (R10140, EC 1.1.1.335). Catalysed by UDP-N-acetyl-2-amino-2-deoxyglucuronate dehydrogenase: JYB85_11890.
3. UDP-2-acetamido-2-deoxy-alpha-D-ribo-hex-3-uluronate => UDP-2-acetamido-3-amino-2,3-dideoxy-alpha-D-glucuronate. UDP-2-acetamido-2-deoxy-alpha-D-ribo-hex-3-uluronate + L-Glutamate <=> UDP-2-acetamido-3-amino-2,3-dideoxy-alpha-D-glucuronate + 2-Oxoglutarate (R10141, EC 2.6.1.98). Catalysed by UDP-2-acetamido-2-deoxy-ribo-hexuluronate aminotransferase: JYB85_11880.
4. UDP-2-acetamido-3-amino-2,3-dideoxy-alpha-D-glucuronate => UDP-2,3-diacetamido-2,3-dideoxy-alpha-D-glucuronate. Acetyl-CoA + UDP-2-acetamido-3-amino-2,3-dideoxy-alpha-D-glucuronate <=> CoA + UDP-2,3-diacetamido-2,3-dideoxy-alpha-D-glucuronate (R10100, EC 2.3.1.201). Catalysed by UDP-2-acetamido-3-amino-2,3-dideoxy-glucuronate N-acetyltransferase: JYB85_11885.
5. UDP-2,3-diacetamido-2,3-dideoxy-alpha-D-glucuronate => UDP-2,3-diacetamido-2,3-dideoxy-alpha-D-mannuronate. Reaction R09600. No gene is listed for this step.

Further reactions:
UDP-N-acetyl-alpha-D-glucosamine => UDP-2-acetamido-2,6-dideoxy-beta-L-arabino-hexos-4-ulose. UDP-N-acetyl-alpha-D-glucosamine <=> UDP-2-acetamido-2,6-dideoxy-beta-L-arabino-hexos-4-ulose + H2O (R09697, EC 4.2.1.115). Catalysed by UDP-N-acetylglucosamine 4,6-dehydratase: pseB (JYB85_12340).
UDP-N-acetyl-alpha-D-glucosamine => UDP-2-acetamido-4-dehydro-2,6-dideoxyglucose. UDP-N-acetyl-alpha-D-glucosamine <=> UDP-2-acetamido-4-dehydro-2,6-dideoxyglucose + H2O (R10266, EC 4.2.1.135). Catalysed by UDP-N-acetylglucosamine 4,6-dehydratase: JYB85_11820.
UDP-glucose => UDP-glucuronate. UDP-glucose + H2O + 2 NAD+ <=> UDP-glucuronate + 2 NADH + 2 H+ (R00286, EC 1.1.1.22). Catalysed by UDPglucose 6-dehydrogenase: JYB85_11810.
Pseudaminic acid => CMP-pseudaminic acid. Pseudaminic acid + CTP <=> CMP-pseudaminic acid + Diphosphate (R09843, EC 2.7.7.81). Catalysed by pseudaminic acid cytidylyltransferase: pseF (JYB85_12325), pseF (JYB85_12330).
UDP-N-acetyl-D-galactosamine => UDP-N-acetyl-D-galactosaminuronic acid. UDP-N-acetyl-D-galactosamine + 2 NAD+ + H2O <=> UDP-N-acetyl-D-galactosaminuronic acid + 2 NADH + 2 H+ (R06894, EC 1.1.1.-). Catalysed by UDP-N-acetyl-D-glucosamine/UDP-N-acetyl-D-galactosamine dehydrogenase: tviB.
D-Glucose 1-phosphate <=> UDP-glucose. UTP + D-Glucose 1-phosphate <=> Diphosphate + UDP-glucose (R00289, EC 2.7.7.9). Catalysed by UTP--glucose-1-phosphate uridylyltransferase: galU (JYB85_11730).
N-Acetyl-alpha-D-glucosamine 1-phosphate => UDP-N-acetyl-alpha-D-glucosamine. UTP + N-Acetyl-alpha-D-glucosamine 1-phosphate <=> Diphosphate + UDP-N-acetyl-alpha-D-glucosamine (R00416, EC 2.7.7.23). Catalysed by bifunctional UDP-N-acetylglucosamine pyrophosphorylase / glucosamine-1-phosphate N-acetyltransferase: glmU (JYB85_18810).

Other genes on the map:
galE (JYB85_11735): UDP-glucose 4-epimerase GalE [K01784; EC 5.1.3.2]
JYB85_11805: NAD-dependent epimerase [K08679; EC 5.1.3.6]
JYB85_06360: phospho-sugar mutase [K01840; EC 5.4.2.8]

Compounds on the reference map, across all species:
UDP-glucose; UDP-N-acetyl-alpha-D-glucosamine; UDP-alpha-D-galactose; D-Fructose 6-phosphate; GDP-mannose; D-Glucose 1-phosphate; CMP-N-acetylneuraminate; UDP-glucuronate; UDP-N-acetyl-D-galactosamine; N-Acetylneuraminate; D-Mannose 6-phosphate; GDP-L-fucose; CDP-glucose; UDP-D-galacturonate; D-Mannose 1-phosphate; N-Acetyl-D-mannosamine; dTDP-4-dehydro-beta-L-rhamnose; dTDP-glucose; UDP-N-acetyl-D-mannosamine; CDP-4-dehydro-6-deoxy-D-glucose; GDP-4-dehydro-6-deoxy-D-mannose; CDP-abequose; UDP-L-iduronate; GDP-6-deoxy-D-talose; GDP-6-deoxy-D-mannose; dTDP-6-deoxy-beta-L-talose; dTDP-L-rhamnose; CDP-3,6-dideoxy-D-glucose; CDP-3,6-dideoxy-D-mannose; UDP-alpha-D-galactofuranose; dTDP-4-amino-4,6-dideoxy-D-glucose; CDP-4-dehydro-3,6-dideoxy-D-glucose; dTDP-4-amino-4,6-dideoxy-D-galactose; N-Acetyl-alpha-D-glucosamine 1-phosphate; UDP-N-acetyl-2-amino-2-deoxy-D-glucuronate; UDP-2-acetamido-4-dehydro-2,6-dideoxyglucose; UDP-2-acetamido-4-amino-2,4,6-trideoxy-alpha-D-glucose; dTDP-4-acetamido-4,6-dideoxy-D-glucose; UDP-N-acetyl-D-mannosaminouronate; dTDP-D-fucose; dTDP-4-oxo-6-deoxy-D-glucose; dTDP-3-oxo-6-deoxy-D-glucose; dTDP-3-amino-3,6-dideoxy-D-glucose; UDP-N-acetyl-D-galactosaminuronic acid; CDP-4-dehydro-3,6-dideoxy-D-glucose epimer; CDP-ascarylose; UDP-2,3-diacetamido-2,3-dideoxy-alpha-D-glucuronate; UDP-2,3-diacetamido-2,3-dideoxy-alpha-D-mannuronate; UDP-2-acetamido-2,6-dideoxy-beta-L-arabino-hexos-4-ulose; dTDP-3-amino-3,6-dideoxy-alpha-D-galactopyranose; dTDP-3-dehydro-6-deoxy-alpha-D-galactopyranose; UDP-4-amino-4,6-dideoxy-N-acetyl-beta-L-altrosamine; UDP-2,4-bis(acetamido)-2,4,6-trideoxy-beta-L-altropyranose; 2,4-Bis(acetamido)-2,4,6-trideoxy-beta-L-altropyranose; Pseudaminic acid; CMP-pseudaminic acid; dTDP-3-acetamido-3,6-dideoxy-alpha-D-galactopyranose; UDP-2-acetamido-3-amino-2,3-dideoxy-alpha-D-glucuronate; UDP-2-acetamido-2-deoxy-alpha-D-ribo-hex-3-uluronate; dTDP-4-acetamido-4,6-dideoxy-alpha-D-galactose; GDP-4-dehydro-3,6-dideoxy-alpha-D-mannose; GDP-beta-L-colitose; GDP-4-amino-4,6-dideoxy-alpha-D-mannose; GDP-4-acetamido-4,6-dideoxy-alpha-D-mannose; dTDP-alpha-D-fucofuranose; UDP-2-acetamido-2,6-dideoxy-beta-L-talose; UDP-2-acetamido-2,6-dideoxy-beta-L-lyxo-4-hexulose; UDP-N-acetyl-beta-L-fucosamine; UDP-2-acetamido-2-deoxy-alpha-D-galacturonamide; UDP-2,3-dideoxy-2-acetamido-3-acetamidino-alpha-D-mannuronic acid; UDP-2-acetamido-4-(D-alanylamino)-2,4,6-trideoxy-alpha-D-glucopyranose; UDP-2-acetamido-4-(D-alanylamino)-2,4,6-trideoxy-alpha-D-mannopyranose; 2-Acetamido-4-(D-alanylamino)-2,4,6-trideoxy-D-mannopyranose; 5-N-Acetyl-7-N-(D-alanyl)-legionaminic acid; CMP-5-N-acetyl-7-N-(D-alanyl)-legionaminic acid; UDP-2,4-diacetamido-2,4,6-trideoxy-beta-L-idose; UDP-2,4-diacetamido-2,4,6-trideoxy-beta-L-gulose; 2,4-Diacetamido-2,4,6-trideoxy-beta-L-gulose; 5,7-Diacetamido-3,5,7,9-tetradeoxy-L-glycero-D-galacto-non-2-ulosonic acid; CMP-5,7-diacetamido-3,5,7,9-tetradeoxy-L-glycero-D-galacto-non-2-ulosonic acid; dTDP-3-acetamido-3,6-dideoxy-alpha-D-glucose; UDP-2-acetamido-2,6-dideoxy-beta-L-mannose; UDP-2-acetamido-2,6-dideoxy-beta-L-glucose; UDP-2-acetamido-2,6-dideoxy-alpha-D-galactose; UDP-2-acetamido-2,6-dideoxy-alpha-D-glucose; UDP-2,6-dideoxy-2-acetamidino-beta-L-galactose; UDP-4-amino-4,6-dideoxy-N-acetyl-beta-L-idosamine; GDP-N-formyl-alpha-D-perosamine; UDP-2-acetamido-4-amino-2,4,6-trideoxy-D-galactose; UDP-2-acetamido-2-deoxy-L-altruronic acid

Name of this pathway: O-Antigen nucleotide sugar biosynthesis - Shewanella sedimentimangrovi
KEGG pathway ssem00541
Class: Metabolism > Glycan biosynthesis and metabolism

The O-antigen is a repetitive glycan polymer with a repeat unit of two to six sugar residues, and comprises the outermost and immunogenic domain of the lipopolysaccharide (map00540). Most of the sugar residues are derived from nucleotide sugars and the genes for their biosynthesis seem to be well conserved among Gram-negative bacterial species. They include UDP-sugars synthesized from Glc-1P via UDP-Glc or from GlcNAc-1P via UDP-GlcNAc, GDP-sugars synthesized from Fru-6P via GDP-Man, and dTDP-sugars and CDP-sugars synthesized from Glc-1P via dTDP-Glc and CDP-Glc, respectively. CMP-sugars are also synthesized from UDP-GlcNAc. The O-antigen nucleotide sugar biosynthesis genes often form gene clusters with glycosyltransferase genes and other processing genes such as for translocation and polymerization.

Modules complete in this genome:
CMP-KDO biosynthesis, ribulose-5P => CMP-KDO (M00063)
dTDP-L-Rha biosynthesis, Glc-1P => dTDP-L-Rha (M00793)

Related pathways:
Amino sugar and nucleotide sugar metabolism
